Organism: Micromonas pusilla CCMP1545
Source: MpusillaCyc enzyme list, placed on PMN pathways by enzyme name (computationally predicted pathway/genome database)

Reactions in order:
1. β-D-fructofuranose 1,6-bisphosphate => hamamelose-2^1,5-bisphosphate
   no enzyme is linked to this step in the database
2. hamamelose-2^1,5-bisphosphate + 2 H2O => hamamelose + 2 phosphate
   no enzyme is linked to this step in the database
3. hamamelose => 2-carboxy-D-arabinitol
   no enzyme is linked to this step in the database
4. H2O + 2-carboxy-D-arabinitol 1-phosphate => phosphate + 2-carboxy-D-arabinitol (EC 3.1.3.63)
   enzyme: 2-carboxy-D-arabinitol-1-phosphatase, encoded by MICPUC2.EUGENE.0000010468

Genes (1): MICPUC2.EUGENE.0000010468

The pathway described above is: CA1P biosynthesis

Identifier: PWYQT-4433
Synonyms: 2-carboxy-D-arabinitol 1-phosphate biosynthesis
Pathway class: Sugar Derivative Biosynthesis

Summary (from the reference record of this pathway):
General Information: 2-carboxy-D-arabinitol 1-phosphate (CA1P) limits photosynthetic CO2 assimilation at low light because it is a potent, naturally occurring inhibitor of Rubisco (ribulose-1,5-bisphosphate carboxylase/oxygenase; see Calvin-Benson-Bassham cycle). Indeed, Rubisco is only active when an essential lysine residue within the large subunit is carbamylated with CO2 followed by coordination of Mg2+ to form a ternary complex at the catalytic site [PMID 11848907]. CA1P is a naturally occurring analogue of the transition-state of the carboxylase reaction. Its tight binding to the active site of carbamylated Rubisco inhibits the enzyme's catalytic activity [PMID 16593807]. CA1P is important in the diurnal regulation of photosynthesis, particularly during periods of low irradiance or darkness. On transition from dark to light, Rubisco activase promotes the release of CA1P from the catalytic site of Rubisco, and free CA1P is rendered noninhibitory by the action of a light-activated CA1P-phosphatase. CA1P has been shown to be synthesized in a variety of plant species including Arabidopsis thaliana [PMID 16668153] but its biosynthetic pathway has only been determined by radiotracer experiments [PMID 16669073, 11917127] and no enzymes of this biosynthetic process have been characterized.
